Protein biosynthesis > organelle machinery > mitochondrial ribosome biogenesis > large ribosomal subunit proteome > component uL23m
Lotus japonicus, MapMan bin assignment (MapMan store resource 543)

Identifier: 17.6.1.2.21
Parent bin: Protein biosynthesis > organelle machinery > mitochondrial ribosome biogenesis > large ribosomal subunit proteome

Genes assigned to this bin (2):
- lotjagi4g1v0397200
- lotjagi6g1v0088200
